GMP biosynthesis in Persicitalea jodogahamensis

Class: Purine metabolism. Proteins placed by automatic annotation (unreviewed entries).

Sub-pathway: GMP from XMP (L-Gln route)
Step 1 of 1: GMP synthase (glutamine-hydrolyzing) (EC 6.3.5.2). Genes: guaA (GCM10007390_38140, A0A8J3GA28)
  XMP + L-glutamine + ATP + H2O = GMP + L-glutamate + AMP + diphosphate + 2 H(+) [RHEA:11680]
